Regulon: Lj2g3v1968560 targets (part 1 of 2)
Species: Lotus japonicus
Database: PlantRegMap
Method: promoter scan with the factor's binding motif, no further support

Genes with the motif in their promoter (2109):
Lj5g3v2045820, Lj0g3v0042089, Lj0g3v0223939, Lj0g3v0253549, Lj4g3v1332750, Lj0g3v0260419, Lj0g3v0073939, Lj0g3v0248509, Lj0g3v0017359, Lj2g3v0777050, Lj2g3v2219770, Lj5g3v0710850, Lj1g3v5061250, Lj4g3v0571910, Lj6g3v1900230, Lj1g3v3194700, Lj2g3v0694770, Lj1g3v1464080, Lj0g3v0074499, Lj0g3v0024269, Lj0g3v0181849, Lj0g3v0229369, Lj3g3v2211460, Lj0g3v0126049, Lj0g3v0123859,
Lj3g3v1114690, Lj4g3v0120280, Lj3g3v0290110, Lj4g3v3093940, Lj0g3v0042989, Lj5g3v0109820, Lj4g3v1549420, Lj2g3v0855220, Lj2g3v2102980.4, Lj3g3v0950070, Lj0g3v0078389, Lj6g3v2043220, Lj0g3v0188129, Lj2g3v1550250, Lj3g3v2015980, Lj5g3v0510910, Lj6g3v0527190, Lj4g3v0484870, Lj2g3v0782680, Lj4g3v1141730, Lj3g3v1113660, Lj4g3v0255430, Lj3g3v1953420, Lj0g3v0067049, Lj3g3v3527120,
Lj0g3v0038499, Lj3g3v0461570, Lj1g3v3440180, Lj6g3v0452120, Lj6g3v1138500, Lj1g3v1079490, Lj0g3v0049339, Lj3g3v3187340, Lj0g3v0118349, Lj2g3v1079680, Lj0g3v0190519, Lj3g3v3376330, Lj1g3v4012840, Lj1g3v3445310, Lj5g3v2183890, Lj0g3v0067899, Lj0g3v0244739, Lj4g3v1335340, Lj1g3v0244740, Lj3g3v2043280, Lj0g3v0044959, Lj2g3v1644350, Lj4g3v0575250, Lj3g3v3348640, Lj1g3v1785750,
Lj0g3v0288059, Lj2g3v1499240, Lj2g3v2293730, Lj0g3v0178609, Lj0g3v0069649, Lj0g3v0277169, Lj0g3v0152369, Lj4g3v2120450, Lj1g3v4806350, Lj4g3v1597030, Lj1g3v3902720, Lj0g3v0156459, Lj0g3v0009589, Lj5g3v1117230, Lj1g3v2580890, Lj2g3v0690230, Lj0g3v0075319, Lj3g3v0075770, Lj1g3v1785780, Lj0g3v0285449, Lj0g3v0139779, Lj1g3v0814990, Lj2g3v0146730, Lj0g3v0057559, Lj2g3v2902490,
Lj2g3v0981470, Lj0g3v0138689, Lj5g3v0713370, Lj0g3v0075059, Lj4g3v0343350, Lj1g3v3053730, Lj5g3v0528860, Lj5g3v0554340, Lj1g3v1788450, Lj0g3v0238839, Lj0g3v0138479, Lj2g3v0911750, Lj0g3v0127819, Lj6g3v0933750, Lj3g3v3119740, Lj5g3v0614600, Lj3g3v2693310, Lj1g3v0726900, Lj5g3v0627010.2, Lj0g3v0092469, Lj2g3v2256380, Lj0g3v0214649, Lj0g3v0211929, Lj2g3v2315100, Lj0g3v0093449,
Lj1g3v2941820, Lj2g3v2772360, Lj3g3v2769310, Lj3g3v2733950, Lj1g3v1787640, Lj0g3v0124099, Lj3g3v0948880, Lj4g3v2765500, Lj1g3v2139740, Lj4g3v2295920, Lj3g3v1421810, Lj6g3v1201410, Lj5g3v2045880, Lj0g3v0175329, Lj0g3v0246409, Lj2g3v1068900, Lj0g3v0071639, Lj2g3v0635770, Lj6g3v1065890, Lj3g3v0593220, Lj3g3v0965720, Lj1g3v4875780, Lj3g3v0424110, Lj4g3v1332960, Lj3g3v2385400,
Lj4g3v1330770, Lj0g3v0012799, Lj4g3v0134610, Lj0g3v0248279, Lj5g3v2182130, Lj4g3v2917570, Lj3g3v3337460, Lj1g3v1079750, Lj5g3v2298250, Lj5g3v1412670, Lj2g3v1439550, Lj3g3v1834150, Lj5g3v2240830, Lj2g3v1389130, Lj6g3v0727740, Lj0g3v0205099, Lj0g3v0272389, Lj0g3v0271439, Lj0g3v0279569, Lj1g3v0213220, Lj0g3v0199759, Lj0g3v0236899, Lj1g3v2139510, Lj3g3v1855340, Lj1g3v2660390,
Lj4g3v1909910, Lj0g3v0071899, Lj0g3v0224039, Lj5g3v1533290, Lj1g3v2430820, Lj0g3v0075449, Lj1g3v1811200, Lj3g3v1425010, Lj3g3v3337950, Lj4g3v1330300, Lj5g3v2244660, Lj3g3v2993390, Lj4g3v1329530, Lj4g3v3112850, Lj3g3v2886990, Lj1g3v0514190, Lj2g3v2001770, Lj6g3v1319710, Lj6g3v1201420, Lj4g3v1331750, Lj0g3v0250419, Lj6g3v2192080, Lj2g3v1022780, Lj6g3v2017410, Lj3g3v1061450,
Lj5g3v0279280, Lj2g3v0604270, Lj2g3v1196510, Lj5g3v2057500, Lj1g3v3440170, Lj2g3v1706530, Lj0g3v0125799, Lj2g3v0855210, Lj0g3v0220289, Lj1g3v1112860, Lj0g3v0162339, Lj5g3v1208300, Lj1g3v0052590, Lj1g3v0715520, Lj4g3v1329150, Lj4g3v3099510, Lj5g3v1176790, Lj0g3v0054379, Lj1g3v2063210, Lj3g3v0339010, Lj0g3v0246459, Lj3g3v0460940, Lj0g3v0194669, Lj4g3v2604410, Lj0g3v0204979,
Lj1g3v3975030, Lj1g3v4419970, Lj4g3v1920940, Lj4g3v2573630, Lj0g3v0139939, Lj1g3v2512600, Lj1g3v4765030, Lj3g3v0599570, Lj1g3v0416410, Lj1g3v2608020, Lj3g3v1541330, Lj5g3v2013750, Lj0g3v0110959, Lj2g3v1068630, Lj2g3v0690340, Lj0g3v0067259, Lj0g3v0093689, Lj4g3v0002140, Lj1g3v5062780.5, Lj2g3v0635670, Lj1g3v4079410, Lj3g3v2721460, Lj0g3v0266529, Lj6g3v0960480, Lj1g3v0112900,
Lj4g3v0095150, Lj0g3v0148969, Lj5g3v1814920, Lj0g3v0056889, Lj0g3v0172819, Lj2g3v1389140, Lj5g3v1727060, Lj5g3v1354030, Lj1g3v4483880, Lj4g3v1865750, Lj0g3v0136429, Lj0g3v0249809, Lj1g3v3648630, Lj1g3v4554550, Lj1g3v2126060, Lj3g3v0423940, Lj4g3v0448950, Lj6g3v0390160, Lj1g3v1316960, Lj0g3v0108139, Lj3g3v1507300, Lj3g3v1015560, Lj2g3v1022770, Lj2g3v2124230, Lj4g3v2679640,
Lj2g3v1389150, Lj0g3v0262749, Lj0g3v0262809, Lj0g3v0005509, Lj0g3v0206009, Lj2g3v1119560, Lj0g3v0057749, Lj0g3v0070559, Lj6g3v1301880, Lj0g3v0039819, Lj4g3v1273470, Lj2g3v1436930, Lj4g3v0153690, Lj0g3v0234439, Lj2g3v1734650, Lj3g3v2988250, Lj3g3v1529150, Lj6g3v2274920, Lj0g3v0227919, Lj2g3v1730220, Lj5g3v0380060, Lj2g3v0658190, Lj4g3v0445650, Lj0g3v0042039, Lj1g3v3329700,
Lj3g3v2188200, Lj0g3v0236559, Lj2g3v2220800, Lj4g3v2951070, Lj0g3v0267709, Lj3g3v1295870, Lj0g3v0185559, Lj4g3v1881360, Lj2g3v3245760, Lj0g3v0283389, Lj0g3v0227089, Lj5g3v0962440, Lj0g3v0241989, Lj0g3v0042969, Lj4g3v0506840, Lj0g3v0273559, Lj0g3v0105119, Lj5g3v0963220, Lj0g3v0059909, Lj6g3v1629450, Lj1g3v4027120, Lj5g3v0875450, Lj5g3v0296160, Lj3g3v0824670, Lj5g3v0841030,
Lj0g3v0181509, Lj6g3v1954190, Lj2g3v1104030, Lj1g3v4579170, Lj0g3v0119509, Lj5g3v2287420, Lj1g3v1062540, Lj0g3v0172509, Lj0g3v0168859, Lj5g3v0769500, Lj4g3v0254270, Lj3g3v0302750, Lj0g3v0042539, Lj0g3v0207089, Lj2g3v0593010, Lj0g3v0260289, Lj2g3v2574450, Lj1g3v4192320, Lj0g3v0196219, Lj0g3v0223889, Lj6g3v1077210, Lj0g3v0276819, Lj2g3v0076270, Lj3g3v0642570, Lj0g3v0278979,
Lj2g3v1927860, Lj2g3v2449280, Lj4g3v0973390, Lj0g3v0203809, Lj0g3v0096319, Lj0g3v0084329, Lj2g3v2124460, Lj4g3v0450970, Lj0g3v0128139, Lj4g3v0083860, Lj5g3v0921300, Lj6g3v1126420, Lj6g3v1918290, Lj3g3v0275810, Lj0g3v0279889, Lj0g3v0142249, Lj3g3v0730260, Lj1g3v1077800, Lj0g3v0202389, Lj1g3v0116410, Lj3g3v2442010, Lj0g3v0162039, Lj2g3v2088370, Lj0g3v0196579, Lj4g3v1202130,
Lj1g3v4382260, Lj3g3v0271550, Lj2g3v0167110, Lj0g3v0090769, Lj1g3v2298630, Lj5g3v2045080, Lj5g3v2179630, Lj0g3v0283799, Lj2g3v1337470, Lj1g3v3964620, Lj0g3v0244349, Lj4g3v1534960, Lj1g3v2823860, Lj3g3v2921070, Lj3g3v0429260, Lj3g3v0200870, Lj5g3v0963180, Lj6g3v0857920, Lj6g3v2019800, Lj2g3v1643240, Lj0g3v0250209, Lj3g3v0807650, Lj0g3v0256329, Lj0g3v0040999, Lj6g3v1007900,
Lj4g3v1330290, Lj6g3v2269960, Lj1g3v0488910, Lj6g3v0437300, Lj5g3v0308730, Lj3g3v2781610, Lj2g3v2843430, Lj0g3v0123379, Lj0g3v0093839, Lj2g3v1467970, Lj2g3v0126330, Lj4g3v1722990, Lj4g3v1215020, Lj0g3v0178949, Lj0g3v0041189, Lj1g3v0839140, Lj0g3v0000229, Lj1g3v0786270, Lj4g3v0770850, Lj5g3v0657160, Lj6g3v2043140, Lj3g3v0139500, Lj6g3v1513610, Lj3g3v1038690, Lj0g3v0181019,
Lj5g3v2287430, Lj0g3v0089239, Lj5g3v1631040, Lj4g3v2068350, Lj3g3v1570170, Lj2g3v2959630, Lj6g3v2222040, Lj4g3v1451990, Lj0g3v0188359.2, Lj0g3v0047059, Lj6g3v0280840, Lj4g3v2372700, Ljchlorog3v0010690, Lj0g3v0173459, Lj1g3v5034870, Lj1g3v1686640, Lj3g3v3337370, Lj2g3v0635150, Lj5g3v0035430, Lj1g3v2267230, Lj0g3v0279079, Lj1g3v5061350, Lj3g3v3026740, Lj4g3v1327580, Lj4g3v1062250,
Lj0g3v0285419, Lj2g3v2379070, Lj5g3v2297860, Lj0g3v0195759, Lj0g3v0247609, Lj1g3v3789390, Lj1g3v4752770, Lj0g3v0220559, Lj2g3v3413270, Lj1g3v4226620, Lj6g3v1187550, Lj0g3v0179099, Lj0g3v0266199, Lj6g3v1984610, Lj0g3v0170329, Lj0g3v0113709, Lj0g3v0005459, Lj3g3v3006470, Lj1g3v1078870, Lj0g3v0067999, Lj0g3v0227029, Lj1g3v0250230, Lj1g3v1648850, Lj0g3v0100119, Lj3g3v1074940,
Lj1g3v2953490, Lj5g3v0144410, Lj1g3v3137820.3, Lj5g3v0658330, Lj0g3v0007369, Lj6g3v1984410, Lj1g3v2953480, Lj4g3v2092580, Lj2g3v2279560, Lj1g3v2358960, Lj0g3v0219859, Lj0g3v0225559, Lj1g3v1900600, Lj5g3v0279290, Lj0g3v0281329, Lj1g3v4591020, Lj0g3v0126319, Lj6g3v0937040, Lj0g3v0178289, Lj2g3v1056970, Lj1g3v2068860, Lj3g3v2658820, Lj0g3v0080139, Lj0g3v0175159, Lj4g3v1769410,
Lj1g3v5060950, Lj0g3v0143149, Lj0g3v0105059, Lj3g3v0462200, Lj3g3v2441820, Lj0g3v0211589, Lj1g3v4516130, Lj1g3v3074090, Lj0g3v0183739, Lj4g3v1876870, Lj2g3v2714430, Lj5g3v0614970, Lj1g3v2608140, Lj1g3v1911760, Lj2g3v2002610, Lj0g3v0181099, Lj2g3v0533560, Lj1g3v1079370, Lj0g3v0286519, Lj4g3v2604200, Lj1g3v4081810, Lj4g3v3114410, Lj3g3v1933080, Lj4g3v2023780, Lj5g3v0508090,
Lj1g3v5062370, Lj1g3v1768920, Lj5g3v1412910, Lj0g3v0279589, Lj0g3v0241309, Lj0g3v0142049, Lj0g3v0150859, Lj5g3v0614380, Lj1g3v4226730, Lj5g3v1003840, Lj5g3v0528760, Lj1g3v2092130, Lj4g3v1534900, Lj3g3v2236840, Lj0g3v0265589, Lj2g3v0621600, Lj3g3v0201920, Lj5g3v2263890, Lj0g3v0176749, Lj2g3v0636030, Lj2g3v0947360, Lj1g3v3329230, Lj0g3v0077859, Lj0g3v0086159, Lj0g3v0162949,
Lj3g3v0323380, Lj1g3v2312950, Lj4g3v0654630, Lj4g3v2962330, Lj3g3v0824780, Lj4g3v0496620, Lj1g3v2378100, Lj3g3v3033140, Lj5g3v0875600, Lj2g3v2183140, Lj6g3v1901360, Lj3g3v2168410, Lj6g3v1786780, Lj2g3v0609610, Lj6g3v0936930, Lj2g3v2597820, Lj1g3v0815000, Lj0g3v0114279, Lj1g3v1812250, Lj2g3v0793710, Lj0g3v0085629, Lj1g3v0385380, Lj2g3v3339030, Lj0g3v0227079, Lj0g3v0058789,
Lj5g3v0087260, Lj1g3v3329430, Lj5g3v1961240, Lj2g3v1196670, Lj3g3v0488440, Lj6g3v1444530, Lj3g3v0948930, Lj1g3v3975130, Lj5g3v2179780, Lj5g3v1961250, Lj1g3v3256690, Lj0g3v0212789, Lj4g3v3071570, Lj1g3v2546260, Lj4g3v1720810, Lj0g3v0243679, Lj0g3v0039769, Lj0g3v0269779, Lj5g3v0615460, Lj4g3v0166310, Lj0g3v0125239, Lj2g3v1349290, Lj4g3v2215330, Lj5g3v1206620, Lj0g3v0257949,
Lj2g3v0605460, Lj4g3v0450760, Lj5g3v2240790, Lj0g3v0085779, Lj0g3v0225639, Lj0g3v0006559, Lj6g3v2055740, Lj0g3v0141359, Lj3g3v2737480, Lj0g3v0066819, Lj2g3v0371450, Lj4g3v0484650, Lj3g3v0906970, Lj1g3v5061340, Lj2g3v1733400, Lj0g3v0242639, Lj3g3v2873570, Lj4g3v2371660, Lj0g3v0090739, Lj2g3v0462670, Lj0g3v0124839, Lj2g3v0981460, Lj5g3v1853250, Lj3g3v1855840, Lj0g3v0057359,
Lj1g3v3580470, Lj3g3v2982890, Lj2g3v0946300, Lj0g3v0282639, Lj0g3v0209649, Lj1g3v0037720, Lj6g3v1720560, Lj4g3v0484860, Lj1g3v5062640, Lj1g3v4830240, Lj1g3v0662080, Lj1g3v4446970, Lj4g3v1331740, Lj1g3v5061220, Lj0g3v0019949, Lj4g3v3003880, Lj5g3v0656980, Lj3g3v0966060, Lj3g3v1855330, Lj3g3v1788960, Lj1g3v0786260, Lj1g3v2325480, Lj6g3v0792040, Lj0g3v0005319, Lj5g3v0109880,
Lj6g3v0217150, Lj3g3v0462320, Lj0g3v0131989, Lj2g3v2051170, Lj0g3v0141409, Lj4g3v2093590, Lj3g3v2532260, Lj5g3v0642700, Lj5g3v2060800, Lj5g3v1806970, Lj0g3v0284409, Lj4g3v2717020, Lj0g3v0066789, Lj0g3v0159099, Lj5g3v0998900, Lj3g3v3085790, Lj5g3v2057490, Lj2g3v2003050, Lj4g3v2527070, Lj0g3v0061609, Lj0g3v0227689, Lj6g3v2043150, Lj3g3v0537370, Lj5g3v0196790, Lj4g3v2716990,
Lj1g3v4446800, Lj1g3v2095930, Lj2g3v0040570, Lj2g3v1391610, Lj0g3v0159019, Lj0g3v0041139, Lj0g3v0124709, Lj0g3v0139929, Lj0g3v0234489, Lj1g3v0064730, Lj2g3v2171940, Lj0g3v0020309, Lj0g3v0019849, Lj2g3v2974810, Lj6g3v1995740, Lj0g3v0257379, Lj6g3v2274540, Lj2g3v3107380, Lj1g3v1374520, Lj5g3v0614410, Lj5g3v1972310, Lj5g3v1208200, Lj4g3v0833060, Lj6g3v1918230, Lj0g3v0187709,
Lj1g3v4753210, Lj6g3v1092210, Lj4g3v2578250, Lj0g3v0219499, Lj6g3v1187560, Lj6g3v0818970, Lj5g3v0855710, Lj0g3v0163929, Lj0g3v0193859, Lj0g3v0020109, Lj0g3v0243439, Lj2g3v1349280, Lj4g3v3014510, Lj4g3v2604700, Lj0g3v0123009, Lj0g3v0198059, Lj0g3v0271469, Lj0g3v0282979, Lj3g3v0510900, Lj3g3v3406960, Lj1g3v0898820, Lj5g3v0642690, Lj0g3v0191989, Lj0g3v0059149, Lj0g3v0287009,
Lj0g3v0163879, Lj0g3v0037569, Lj1g3v3975680, Lj0g3v0007319, Lj0g3v0075619, Lj1g3v1183460, Lj2g3v1550600, Lj0g3v0083769, Lj0g3v0256179, Lj0g3v0147679, Lj0g3v0134669, Lj2g3v1984690, Lj4g3v0668220, Lj1g3v5062780.4, Lj1g3v0262010, Lj0g3v0112749, Lj0g3v0021419, Lj0g3v0037579, Lj0g3v0020249, Lj0g3v0034699, Lj4g3v3116280, Lj0g3v0158789, Lj0g3v0231059, Lj0g3v0288639, Lj6g3v1984420,
Lj1g3v2822760, Lj1g3v1182080, Lj0g3v0005799, Lj1g3v2040870, Lj0g3v0231209, Lj4g3v1073500, Lj6g3v0437290, Lj1g3v1784270, Lj4g3v2628810, Lj0g3v0244699, Lj1g3v2809180, Lj3g3v0948920, Lj0g3v0143809, Lj0g3v0226149, Lj6g3v1585630, Lj2g3v3413330, Lj0g3v0192629, Lj0g3v0125859, Lj0g3v0071989, Lj2g3v1728800, Lj3g3v0460930, Lj4g3v1802320, Lj0g3v0011559, Lj1g3v4204460, Lj4g3v0877680,
Lj0g3v0149209, Lj3g3v1294570, Lj0g3v0149879, Lj2g3v0533650, Lj0g3v0169909, Lj1g3v3847320, Lj3g3v0950440, Lj0g3v0190499, Lj4g3v2835090, Lj0g3v0136029, Lj0g3v0272159, Lj2g3v3316680, Lj1g3v3381320, Lj0g3v0276189, Lj5g3v1360490, Lj3g3v0461280, Lj2g3v0484920, Lj1g3v0261770, Lj5g3v0962750, Lj0g3v0111269, Lj4g3v0320530, Lj5g3v1003730, Lj0g3v0249949, Lj0g3v0272059, Lj5g3v0817360,
Lj3g3v3755420, Lj4g3v0119640, Lj0g3v0149299, Lj3g3v3747850, Lj2g3v2758910, Lj2g3v0693510, Lj0g3v0258529, Lj0g3v0112739, Lj0g3v0231419, Lj4g3v2172520, Lj1g3v4468010, Lj4g3v2214880, Lj2g3v2905060, Lj5g3v0921020, Lj1g3v4578790, Lj0g3v0286999, Lj5g3v1776160, Lj3g3v2574480, Lj1g3v1079140, Lj1g3v2608160, Lj0g3v0039779, Lj0g3v0081459, Lj5g3v2099540, Lj0g3v0047989, Lj4g3v0630830,
Lj2g3v1968310, Lj1g3v3902550, Lj0g3v0238319, Lj0g3v0044679, Lj2g3v3337330, Lj3g3v3406970, Lj0g3v0038829, Lj5g3v1167360, Lj0g3v0199589, Lj5g3v0736790, Lj0g3v0250259, Lj0g3v0240259, Lj0g3v0125509, Lj5g3v1811600, Lj1g3v0249940, Lj3g3v1617190, Lj1g3v1788440, Lj0g3v0284269, Lj5g3v2133760, Lj1g3v1809890, Lj2g3v2672880, Lj0g3v0032139, Lj1g3v3257720, Lj3g3v1865960, Lj0g3v0236319,
Lj3g3v2402900, Lj2g3v1468220, Lj0g3v0194459, Lj5g3v0921280, Lj3g3v3527300, Lj0g3v0190509, Lj3g3v1132340, Lj2g3v1985000, Lj0g3v0040849, Lj1g3v0084930, Lj3g3v1238860, Lj0g3v0081719, Lj5g3v2099730, Lj2g3v2001780, Lj0g3v0100349, Lj4g3v0484520, Lj4g3v0806620, Lj4g3v2118260, Lj4g3v1635220, Lj4g3v0708660, Lj0g3v0214409, Lj2g3v1837150, Lj3g3v3527470, Lj4g3v0412710, Lj0g3v0225399,
Lj6g3v1932830, Lj0g3v0286399, Lj6g3v1931440, Lj1g3v2296490, Lj6g3v2066940, Lj5g3v0615610, Lj1g3v2738200, Lj3g3v1528070, Lj3g3v3725510, Lj0g3v0287909, Lj5g3v1813890, Lj4g3v3099560, Lj2g3v2511060, Lj3g3v3776590, Lj6g3v0754260, Lj0g3v0129279, Lj4g3v2172550, Lj0g3v0076519, Lj6g3v0258720, Lj2g3v1280020, Lj5g3v1208230, Lj0g3v0161739, Lj2g3v1378760, Lj3g3v3033230, Lj2g3v0013740,
Lj5g3v1427740, Lj0g3v0039809, Lj0g3v0129439, Lj4g3v1034200, Lj0g3v0222539, Lj0g3v0199959, Lj2g3v0439110, Lj1g3v4093370, Lj5g3v0614450, Lj5g3v0976220, Lj6g3v2044660, Lj0g3v0286529, Lj6g3v2006440, Lj0g3v0229489, Lj6g3v1164030, Lj3g3v2027260, Lj5g3v2029410, Lj0g3v0092279, Lj5g3v0709810, Lj1g3v5062480, Lj1g3v2155560, Lj1g3v0001040, Lj0g3v0178979, Lj4g3v0473300, Lj0g3v0271909,
Lj0g3v0139709, Lj1g3v2953590, Lj6g3v1093550, Lj0g3v0275459, Lj0g3v0083439, Lj3g3v2737430, Lj4g3v1881830, Lj2g3v1280030, Lj1g3v4551220, Lj1g3v2580810, Lj6g3v2158590, Lj0g3v0017899, Lj0g3v0195689, Lj5g3v0876020, Lj2g3v3319020, Lj0g3v0263469, Lj1g3v4419770, Lj0g3v0161279, Lj2g3v1457530, Lj0g3v0220579, Lj0g3v0224259, Lj0g3v0015379, Lj6g3v0406310, Lj0g3v0126909, Lj4g3v1289560,
Lj4g3v2312400, Lj4g3v1645650, Lj0g3v0264149, Lj5g3v0931410, Lj0g3v0127189, Lj1g3v3063980, Lj4g3v2604120, Lj0g3v0009809, Lj0g3v0250459, Lj0g3v0198359, Lj1g3v0095310, Lj0g3v0155819, Lj1g3v4156070, Lj4g3v2121720, Lj4g3v0512450, Lj0g3v0242749, Lj0g3v0012509, Lj4g3v2468330, Lj4g3v2215200, Lj0g3v0045239, Lj3g3v2247100, Lj0g3v0147169, Lj5g3v2298010, Lj5g3v1326720, Lj0g3v0190189,
Lj1g3v3053690, Lj0g3v0035289, Lj0g3v0092509, Lj1g3v4765130, Lj0g3v0189149, Lj6g3v1812050, Lj2g3v0635880, Lj1g3v1785930, Lj3g3v0937610, Lj2g3v0636960, Lj0g3v0251889, Lj0g3v0265599, Lj4g3v0049640, Lj3g3v1147070, Lj4g3v0445480, Lj1g3v3641980, Lj0g3v0257079, Lj6g3v0108690, Lj1g3v0448980, Lj1g3v1548800, Lj3g3v1684620, Lj0g3v0155499, Lj3g3v3176250, Lj3g3v0826160, Lj4g3v1259270,
Lj1g3v3064020, Lj4g3v1614560, Lj3g3v0397270, Lj1g3v3643290, Lj1g3v4931470, Lj6g3v1693000, Lj4g3v0575020, Lj5g3v2288620, Lj1g3v2809500, Lj0g3v0276509, Lj4g3v1199770, Lj4g3v2819940, Lj2g3v0462530, Lj0g3v0153109, Lj3g3v3031020, Lj3g3v3132910, Lj3g3v2849020, Lj2g3v0371740, Lj5g3v1131920, Lj1g3v4692980, Lj2g3v1201240, Lj5g3v0539580, Lj2g3v1155220, Lj4g3v0512340, Lj2g3v2316260,
Lj0g3v0156169, Lj5g3v2241460.3, Lj1g3v0270280, Lj2g3v0919460, Lj0g3v0137309, Lj3g3v0201910, Lj0g3v0137059, Lj1g3v1181880, Lj3g3v1421800, Lj0g3v0061909, Lj1g3v0116360, Lj0g3v0222269, Lj2g3v2099850, Lj1g3v3329030, Lj5g3v1865710, Lj4g3v1534950, Lj1g3v1821070, Lj6g3v2274550, Lj1g3v4729250, Lj6g3v0920760, Lj3g3v3724430, Lj4g3v0937810, Lj2g3v1172520, Lj3g3v2564450, Lj1g3v1356800,
Lj0g3v0087159, Lj0g3v0177489, Lj1g3v1244800, Lj2g3v1252820, Lj0g3v0011829, Lj5g3v2169580, Lj0g3v0216859, Lj5g3v0511020, Lj1g3v4979970, Lj0g3v0089079, Lj0g3v0151159, Lj6g3v2145440, Lj2g3v2351520, Lj0g3v0193989, Lj6g3v0030040, Lj0g3v0093829, Lj2g3v2904810, Lj0g3v0276079, Lj3g3v2427540, Lj4g3v0633350, Lj0g3v0013809, Lj0g3v0181539, Lj0g3v0016469, Lj4g3v1234890, Lj4g3v0575360
